Heme O biosynthesis in Bradyrhizobium ivorense

Class: Porphyrin-containing compound metabolism. Proteins placed by automatic annotation (unreviewed entries).

Sub-pathway: heme O from protoheme
Step 1 of 1: heme o synthase (EC 2.5.1.141). Genes: ctaB_2 (CI1B_49780, A0A508TD77), ctaB_1 (CI1B_46460, A0A508TGA3), ctaB_3 (CI1B_69240, A0A508TS17)
  heme b + (2E,6E)-farnesyl diphosphate + H2O = Fe(II)-heme o + diphosphate [RHEA:28070]
